Tetrahydrofolate interconversion in Aquamicrobium aerolatum DSM 21857

Class: One-carbon metabolism. Proteins placed by automatic annotation (unreviewed entries).

Member: glycine hydroxymethyltransferase (EC 2.1.2.1); D-alanine 2-hydroxymethyltransferase (EC 2.1.2.7). Genes: glyA (SAMN03080618_02052, A0A1I3NDL9)
  (6R)-5,10-methylene-5,6,7,8-tetrahydrofolate + glycine + H2O = (6S)-5,6,7,8-tetrahydrofolate + L-serine [RHEA:15481]
  (6R)-5,10-methylene-5,6,7,8-tetrahydrofolate + D-alanine + H2O = 2-methylserine + (6S)-5,6,7,8-tetrahydrofolate [RHEA:10064]
Member: methylenetetrahydrofolate reductase (NADH) (EC 1.5.1.54); methylenetetrahydrofolate reductase [NAD(P)H] (EC 1.5.1.20). Genes: SAMN03080618_01766 (A0A1I3MDD4)
  (6S)-5-methyl-5,6,7,8-tetrahydrofolate + NAD(+) = (6R)-5,10-methylene-5,6,7,8-tetrahydrofolate + NADH + H(+) [RHEA:19821]
Member: formate--tetrahydrofolate ligase (EC 6.3.4.3). Genes: fhs (SAMN03080618_03102, A0A1I3RSE5)
  (6S)-5,6,7,8-tetrahydrofolate + formate + ATP = (6R)-10-formyltetrahydrofolate + ADP + phosphate [RHEA:20221]
Member: methenyltetrahydrofolate cyclohydrolase (EC 3.5.4.9); methylenetetrahydrofolate dehydrogenase (NADP(+)) (EC 1.5.1.5). Genes: folD (SAMN03080618_00070, A0A1I3H9W6)
  (6R)-5,10-methenyltetrahydrofolate + H2O = (6R)-10-formyltetrahydrofolate + H(+) [RHEA:23700]
  (6R)-5,10-methylene-5,6,7,8-tetrahydrofolate + NADP(+) = (6R)-5,10-methenyltetrahydrofolate + NADPH [RHEA:22812]
